Organism: Gallus gallus

Ligands in cell-cell communication lists:
- CDH1 (Cadherin-1): listed by ConnectomeDB2025; inferred from the human pair; PMID 28926625
- SDC2: listed by ConnectomeDB2025; inferred from the human pair; PMID 21813734
- THBS1: listed by ConnectomeDB2025; inferred from the human pair; PMID 22308318

Receptor: PTPRJ
Protein name: Receptor-type tyrosine-protein phosphatase eta